# Lysine degradation - Pediculus humanus corporis (human body louse)
KEGG pathway phu00310
Organism: Pediculus humanus corporis (human body louse) (Eukaryotes > Animals > Insects > other Insecta)
Derived from the reference map by orthology, which does not show that the pathway is active here.
Class: Metabolism > Amino acid metabolism

Lysine degradation, lysine => saccharopine => acetoacetyl-CoA (module M00032, complete in this genome):
(1) L-Lysine => N6-(L-1,3-Dicarboxypropyl)-L-lysine. N6-(L-1,3-Dicarboxypropyl)-L-lysine + NADP+ + H2O <=> L-Lysine + 2-Oxoglutarate + NADPH + H+ (R00716, EC 1.5.1.8). Catalysed by alpha-aminoadipic semialdehyde synthase: Phum_PHUM016080.
(2) N6-(L-1,3-Dicarboxypropyl)-L-lysine <=> L-2-Aminoadipate 6-semialdehyde. N6-(L-1,3-Dicarboxypropyl)-L-lysine + NAD+ + H2O <=> L-Glutamate + L-2-Aminoadipate 6-semialdehyde + NADH + H+ (R02313, EC 1.5.1.9). Catalysed by alpha-aminoadipic semialdehyde synthase: Phum_PHUM016080.
(3) L-2-Aminoadipate 6-semialdehyde => L-2-Aminoadipate. L-2-Aminoadipate 6-semialdehyde + NAD+ + H2O <=> L-2-Aminoadipate + NADH + H+ (R03102, EC 1.2.1.31). Catalysed by aldehyde dehydrogenase family 7 member A1: Phum_PHUM233600. Alternatively: L-2-Aminoadipate 6-semialdehyde + NADP+ + H2O <=> L-2-Aminoadipate + NADPH + H+ (R03103, EC 1.2.1.31). Catalysed by aldehyde dehydrogenase family 7 member A1: Phum_PHUM233600.
(4) L-2-Aminoadipate <=> 2-Oxoadipate. L-2-Aminoadipate + 2-Oxoglutarate <=> 2-Oxoadipate + L-Glutamate (R01939, EC 2.6.1.39). Catalysed by kynurenine/2-aminoadipate aminotransferase: Phum_PHUM007560.
(5) 2-Oxoadipate + Enzyme N6-(lipoyl)lysine => [Dihydrolipoyllysine-residue succinyltransferase] S-glutaryldihydrolipoyllysine. 2-Oxoadipate + Enzyme N6-(lipoyl)lysine <=> [Dihydrolipoyllysine-residue succinyltransferase] S-glutaryldihydrolipoyllysine + CO2 (R01940, EC 1.2.4.-). Catalysed by 2-oxoadipate dehydrogenase E1 component: Phum_PHUM315960. Alternatively: 2-Oxoadipate + Thiamin diphosphate <=> 4-Carboxy-1-hydroxybutyryl-ThPP + CO2 (R13166, EC 1.2.4.-). Catalysed by 2-oxoadipate dehydrogenase E1 component: Phum_PHUM315960. Then: 4-Carboxy-1-hydroxybutyryl-ThPP + Enzyme N6-(lipoyl)lysine <=> [Dihydrolipoyllysine-residue succinyltransferase] S-glutaryldihydrolipoyllysine + Thiamin diphosphate (R13167, EC 1.2.4.-). Catalysed by 2-oxoadipate dehydrogenase E1 component: Phum_PHUM315960.
(6) [Dihydrolipoyllysine-residue succinyltransferase] S-glutaryldihydrolipoyllysine => Glutaryl-CoA. Glutaryl-CoA + Enzyme N6-(dihydrolipoyl)lysine <=> CoA + [Dihydrolipoyllysine-residue succinyltransferase] S-glutaryldihydrolipoyllysine (R02571, EC 2.3.1.61). Catalysed by 2-oxoglutarate dehydrogenase E2 component (dihydrolipoamide succinyltransferase): Phum_PHUM514810.
Alternative to steps 5-6: 2-Oxoadipate => Glutaryl-CoA. 2-Oxoadipate + CoA + NAD+ <=> Glutaryl-CoA + CO2 + NADH + H+ (R01933, EC 1.2.1.-). Catalysed by dihydrolipoyl dehydrogenase: Phum_PHUM336850; 2-oxoglutarate dehydrogenase E2 component (dihydrolipoamide succinyltransferase): Phum_PHUM514810; 2-oxoadipate dehydrogenase E1 component: Phum_PHUM315960.
(7) New starting compound: Enzyme N6-(dihydrolipoyl)lysine => Enzyme N6-(lipoyl)lysine. Enzyme N6-(dihydrolipoyl)lysine + NAD+ <=> Enzyme N6-(lipoyl)lysine + NADH + H+ (R07618, EC 1.8.1.4). Catalysed by dihydrolipoyl dehydrogenase: Phum_PHUM336850.
(8) From the product of step 6: Glutaryl-CoA => Crotonoyl-CoA. Glutaryl-CoA + Electron-transferring flavoprotein <=> Crotonoyl-CoA + Reduced electron-transferring flavoprotein + CO2 (R02488, EC 1.3.8.6). Catalysed by glutaryl-CoA dehydrogenase: Phum_PHUM242980.
(9) Crotonoyl-CoA => (S)-3-Hydroxybutanoyl-CoA. (S)-3-Hydroxybutanoyl-CoA <=> Crotonoyl-CoA + H2O (R03026, EC 4.2.1.17). Catalysed by enoyl-CoA hydratase: Phum_PHUM328140; enoyl-CoA hydratase / long-chain 3-hydroxyacyl-CoA dehydrogenase: Phum_PHUM238600.
(10) (S)-3-Hydroxybutanoyl-CoA <=> Acetoacetyl-CoA. (S)-3-Hydroxybutanoyl-CoA + NAD+ <=> Acetoacetyl-CoA + NADH + H+ (R01975, EC 1.1.1.35). Catalysed by 3-hydroxyacyl-CoA dehydrogenase: Phum_PHUM268940.

Further reactions:
Acetoacetyl-CoA => Acetyl-CoA. 2 Acetyl-CoA <=> CoA + Acetoacetyl-CoA (R00238, EC 2.3.1.9). Catalysed by acetyl-CoA C-acetyltransferase: Phum_PHUM080110, Phum_PHUM080120, Phum_PHUM491240.
Protein lysine => Procollagen 5-hydroxy-L-lysine. Protein lysine + 2-Oxoglutarate + Oxygen <=> Procollagen 5-hydroxy-L-lysine + Succinate + CO2 (R03376, EC 1.14.11.4). Catalysed by procollagen-lysine,2-oxoglutarate 5-dioxygenase, invertebrate: Phum_PHUM397420.
Procollagen 5-hydroxy-L-lysine => 5-(D-Galactosyloxy)-L-lysine-procollagen. UDP-alpha-D-galactose + Procollagen 5-hydroxy-L-lysine <=> UDP + 5-(D-Galactosyloxy)-L-lysine-procollagen (R03380, EC 2.4.1.50). Catalysed by collagen beta-1,O-galactosyltransferase: Phum_PHUM149570.
L-Hydroxylysine => 5-Phosphooxy-L-lysine. GTP + L-Hydroxylysine <=> GDP + 5-Phosphooxy-L-lysine (R03378, EC 2.7.1.81). Catalysed by hydroxylysine kinase: Phum_PHUM372110.
Protein lysine => Protein N6-methyl-L-lysine. Protein lysine + S-Adenosyl-L-methionine <=> Protein N6-methyl-L-lysine + S-Adenosyl-L-homocysteine (R03875, EC 2.1.1.354, 2.1.1.355, 2.1.1.356, 2.1.1.357, 2.1.1.359, 2.1.1.360, 2.1.1.361, 2.1.1.367, 2.1.1.60). Catalysed by [histone H3]-lysine9 N-methyltransferase (ecotropic virus integration site 1 protein): Phum_PHUM496070; [histone H3]-lysine4 N-trimethyltransferase ASH1L: Phum_PHUM244720; [histone H3]-lysine4 N-trimethyltransferase MLL1: Phum_PHUM079870; [histone H3]-lysine4 N-trimethyltransferase MLL3: Phum_PHUM411800; [histone H3]-lysine4 N-trimethyltransferase MLL5: Phum_PHUM494030; [histone H3]-lysine9 N-trimethyltransferase SUV39H: Phum_PHUM423590; [histone H3]-lysine9 N-trimethyltransferase EHMT: Phum_PHUM447810; [histone H3]-lysine36 N-trimethyltransferase: Phum_PHUM463920; [histone H3]-lysine36 N-dimethyltransferase NSD2: Phum_PHUM433670; [histone H3]-lysine4/36 N-trimethyltransferase SMYD: Phum_PHUM489090; [histone H3]-lysine79 N-trimethyltransferase: Phum_PHUM478060; [histone H4]-lysine20 N-methyltransferase SETD8: Phum_PHUM315980; [histone H3]-lysine27 N-trimethyltransferase EZH2: Phum_PHUM294210; [histone H3]-lysine36 N-dimethyltransferase SETMAR: Phum_PHUM451270, Phum_PHUM017920; calmodulin-lysine N-methyltransferase: Phum_PHUM350990.
Protein N6-methyl-L-lysine => Protein N6,N6-dimethyl-L-lysine. S-Adenosyl-L-methionine + Protein N6-methyl-L-lysine <=> S-Adenosyl-L-homocysteine + Protein N6,N6-dimethyl-L-lysine (R04866, EC 2.1.1.354, 2.1.1.355, 2.1.1.356, 2.1.1.357, 2.1.1.359, 2.1.1.360, 2.1.1.362, 2.1.1.60). Catalysed by [histone H3]-lysine4 N-trimethyltransferase ASH1L: Phum_PHUM244720; [histone H3]-lysine4 N-trimethyltransferase MLL1: Phum_PHUM079870; [histone H3]-lysine4 N-trimethyltransferase MLL3: Phum_PHUM411800; [histone H3]-lysine4 N-trimethyltransferase MLL5: Phum_PHUM494030; [histone H3]-lysine9 N-trimethyltransferase SUV39H: Phum_PHUM423590; [histone H3]-lysine9 N-trimethyltransferase EHMT: Phum_PHUM447810; [histone H3]-lysine36 N-trimethyltransferase: Phum_PHUM463920; [histone H3]-lysine36 N-dimethyltransferase NSD2: Phum_PHUM433670; [histone H3]-lysine4/36 N-trimethyltransferase SMYD: Phum_PHUM489090; [histone H3]-lysine79 N-trimethyltransferase: Phum_PHUM478060; [histone H4]-N-methyl-L-lysine20 N-methyltransferase: Phum_PHUM503290; [histone H3]-lysine27 N-trimethyltransferase EZH2: Phum_PHUM294210; [histone H3]-lysine36 N-dimethyltransferase SETMAR: Phum_PHUM451270, Phum_PHUM017920; calmodulin-lysine N-methyltransferase: Phum_PHUM350990.
Protein N6,N6-dimethyl-L-lysine => Protein N6,N6,N6-trimethyl-L-lysine. S-Adenosyl-L-methionine + Protein N6,N6-dimethyl-L-lysine <=> S-Adenosyl-L-homocysteine + Protein N6,N6,N6-trimethyl-L-lysine (R04867, EC 2.1.1.354, 2.1.1.355, 2.1.1.356, 2.1.1.359, 2.1.1.360, 2.1.1.366, 2.1.1.60). Catalysed by [histone H3]-lysine4 N-trimethyltransferase ASH1L: Phum_PHUM244720; [histone H3]-lysine4 N-trimethyltransferase MLL1: Phum_PHUM079870; [histone H3]-lysine4 N-trimethyltransferase MLL3: Phum_PHUM411800; [histone H3]-lysine4 N-trimethyltransferase MLL5: Phum_PHUM494030; [histone H3]-lysine9 N-trimethyltransferase SUV39H: Phum_PHUM423590; [histone H3]-lysine9 N-trimethyltransferase EHMT: Phum_PHUM447810; [histone H3]-N6,N6-dimethyl-lysine9 N-methyltransferase: Phum_PHUM415050; [histone H3]-lysine36 N-trimethyltransferase: Phum_PHUM463920; [histone H3]-lysine36 N-dimethyltransferase NSD2: Phum_PHUM433670; [histone H3]-lysine4/36 N-trimethyltransferase SMYD: Phum_PHUM489090; [histone H3]-lysine79 N-trimethyltransferase: Phum_PHUM478060; [histone H3]-lysine27 N-trimethyltransferase EZH2: Phum_PHUM294210; calmodulin-lysine N-methyltransferase: Phum_PHUM350990.
N6,N6,N6-Trimethyl-L-lysine => (3S)-3-Hydroxy-N6,N6,N6-trimethyl-L-lysine. N6,N6,N6-Trimethyl-L-lysine + 2-Oxoglutarate + Oxygen <=> (3S)-3-Hydroxy-N6,N6,N6-trimethyl-L-lysine + Succinate + CO2 (R03451, EC 1.14.11.8). Catalysed by trimethyllysine dioxygenase: Phum_PHUM613090.
4-Trimethylammoniobutanal => 4-Trimethylammoniobutanoate. 4-Trimethylammoniobutanal + NAD+ + H2O <=> 4-Trimethylammoniobutanoate + NADH + H+ (R03283, EC 1.2.1.3). Catalysed by aldehyde dehydrogenase (NAD+): Phum_PHUM307790, Phum_PHUM222120; aldehyde dehydrogenase family 7 member A1: Phum_PHUM233600.
4-Trimethylammoniobutanoate => Carnitine. 4-Trimethylammoniobutanoate + 2-Oxoglutarate + Oxygen <=> Carnitine + Succinate + CO2 (R02397, EC 1.14.11.1). Catalysed by gamma-butyrobetaine dioxygenase: Phum_PHUM477100.

Compounds on the reference map, across all species:
Acetyl-CoA; 2-Oxoglutarate; Glycine; Succinate; L-Lysine; Thiamin diphosphate; Butanoyl-CoA; Acetoacetate; 2-Oxoadipate; Acetoacetyl-CoA; L-Pipecolate; 5-Aminopentanoate; N6-(L-1,3-Dicarboxypropyl)-L-lysine; (S)-2,3,4,5-Tetrahydropyridine-2-carboxylate; Carnitine; Glutarate; Glutaryl-CoA; D-Lysine; Crotonoyl-CoA; L-2-Aminoadipate; 5-Aminopentanamide; (R)-2-Hydroxyglutarate; (3S)-3,6-Diaminohexanoate; (S)-3-Hydroxybutanoyl-CoA; 4-Trimethylammoniobutanal; 4-Trimethylammoniobutanoate; (3S,5S)-3,5-Diaminohexanoate; Procollagen 5-hydroxy-L-lysine; (3S)-3-Hydroxy-N6,N6,N6-trimethyl-L-lysine; Cadaverine; Protein lysine; N6-Acetyl-L-lysine; 5-Acetamidopentanoate; (S)-2-Hydroxyglutarate; 6-Amino-2-oxohexanoate; 5-Oxopentanoate; 5-Phosphooxy-L-lysine; (S)-5-Amino-3-oxohexanoic acid; N6,N6,N6-Trimethyl-L-lysine; D-Lysopine; L-2-Aminoadipate 6-semialdehyde; Delta1-Piperideine-2-carboxylate; 5-(D-Galactosyloxy)-L-lysine-procollagen; (2R,5S)-2,5-Diaminohexanoate; L-3-Aminobutyryl-CoA; Protein N6-methyl-L-lysine; Protein N6,N6-dimethyl-L-lysine; Protein N6,N6,N6-trimethyl-L-lysine; 6-Acetamido-2-oxohexanoate; 2-Amino-5-oxohexanoate; [Dihydrolipoyllysine-residue succinyltransferase] S-glutaryldihydrolipoyllysine; 5-Aminopentanal; Enzyme N6-(lipoyl)lysine; Enzyme N6-(dihydrolipoyl)lysine; L-Hydroxylysine; 4-Carboxy-1-hydroxybutyryl-ThPP

Modules complete in this genome:
Lysine degradation, lysine => saccharopine => acetoacetyl-CoA (M00032)

Related pathways:
Citrate cycle (TCA cycle); Biotin metabolism
